L-phenylalanine biosynthesis in Arthrobacter crusticola

Class: Amino-acid biosynthesis. Proteins placed by automatic annotation (unreviewed entries).

Sub-pathway: phenylpyruvate from prephenate
Step 1 of 1: prephenate dehydratase (EC 4.2.1.51). Genes: pheA (E2F48_12685, A0A4R5TUZ9)
  prephenate + H(+) = 3-phenylpyruvate + CO2 + H2O [RHEA:21648]
